EMBL GEMs Tatumella saanichensis NML 06 3099: Murein Biosynthesis
Organism: Tatumella saanichensis NML 06 3099
12 reactions and 10 genes.
The model file names no subsystems; reactions are grouped by the subsystem or pathway that their identifiers have in BiGG, VMH, KEGG or MetaCyc, so a group may be only a fragment of its pathway.

1. Murein D,D-carboxypeptidase (murein5p3p) (periplasm), EC 3.4.16.4
   H2O + Two linked disacharide pentapeptide and tripeptide murein units (uncrosslinked, middle of chain) → D-Alanine + Two linked disacharide tetrapeptide and tripeptide murein units (uncrosslinked, middle of chain)  (periplasm)
   Genes: WP_029686322.1 or WP_029686668.1 or WP_029687213.1 or WP_029687346.1

2. Murein L,D-carboxypeptidase (murein4p3p) (periplasm), EC 3.4.17.13
   H2O + Two linked disacharide tetrapeptide and tripeptide murein units (uncrosslinked, middle of chain) → D-Alanine + Two linked disacharide tripeptide murein units (uncrosslinked, middle of chain)  (periplasm)

3. Murein polymerizing transglycosylase
   2 Undecaprenyl-diphospho-N-acetylmuramoyl-(N-acetylglucosamine)-L-ala-D-glu-meso-2,6-diaminopimeloyl-D-ala-D-ala [cytosol] → 2 H+ [cytosol] + 2 Undecaprenyl diphosphate [cytosol] + Two linked disacharide pentapeptide murein units (uncrosslinked, middle of chain) [periplasm]
   Genes: WP_029685189.1 or WP_029685376.1 or (WP_029685189.1 and WP_029685992.1) or (WP_029685376.1 and WP_029685992.1)

4. Murein crosslinking transpeptidase 1A:(A2pm->D-ala) (periplasm)
   Two linked disacharide pentapeptide murein units (uncrosslinked, middle of chain) → D-Alanine + Two disacharide linked murein units, pentapeptide crosslinked tetrapeptide (A2pm->D-ala) (middle of chain)  (periplasm)
   Genes: WP_029684614.1 or WP_029685189.1 or WP_029685376.1 or WP_029687343.1

5. Murein D,D-carboxypeptidase (murein5px4p) (periplasm), EC 3.4.16.4
   H2O + Two disacharide linked murein units, pentapeptide crosslinked tetrapeptide (A2pm->D-ala) (middle of chain) → D-Alanine + Two disacharide linked murein units, tetrapeptide corsslinked tetrapeptide (A2pm->D-ala) (middle of chain)  (periplasm)
   Genes: WP_029686322.1 or WP_029686668.1 or WP_029687213.1 or WP_029687346.1

6. Murein L,D-carboxypeptidase (murein5px4p) (periplasm), EC 3.4.17.13
   H2O + Two disacharide linked murein units, pentapeptide crosslinked tetrapeptide (A2pm->D-ala) (middle of chain) → D-Alanyl-D-alanine + Two disacharide linked murein units, tripeptide crosslinked tetrapeptide (A2pm->D-ala) (middle of chain)  (periplasm)

7. Murein crosslinking transpeptidase 1B:(A2pm->A2pm) (periplasm)
   Two linked disacharide pentapeptide murein units (uncrosslinked, middle of chain) → D-Alanyl-D-alanine + Two disacharide linked murein units, pentapeptide corsslinked tripeptide (A2pm->A2pm) (middle of chain)  (periplasm)
   Genes: WP_029685189.1 or WP_029685376.1

8. Murein D,D-carboxypeptidase (murein5p5p) (periplasm), EC 3.4.16.4
   H2O + Two linked disacharide pentapeptide murein units (uncrosslinked, middle of chain) → D-Alanine + Two linked disacharide pentapeptide and tetrapeptide murein units (uncrosslinked, middle of chain)  (periplasm)
   Genes: WP_029686322.1 or WP_029686668.1 or WP_029687213.1 or WP_029687346.1

9. Murein D,D-carboxypeptidase (murein5p4p) (periplasm), EC 3.4.16.4
   H2O + Two linked disacharide pentapeptide and tetrapeptide murein units (uncrosslinked, middle of chain) → D-Alanine + Two linked disacharide tetrapeptide murein units (uncrosslinked, middle of chain)  (periplasm)
   Genes: WP_029686322.1 or WP_029686668.1 or WP_029687213.1 or WP_029687346.1

10. Murein polymerizing transglycosylase 2 (three linked units)
   Undecaprenyl-diphospho-N-acetylmuramoyl-(N-acetylglucosamine)-L-ala-D-glu-meso-2,6-diaminopimeloyl-D-ala-D-ala [cytosol] + Two linked disacharide pentapeptide murein units (uncrosslinked, middle of chain) [periplasm] → H+ [cytosol] + Undecaprenyl diphosphate [cytosol] + Three linked disacharide pentapeptide murein units (uncrosslinked, middle of chain) [periplasm]
   Genes: WP_029685189.1 or WP_029685376.1 or WP_029686285.1 or (WP_029685189.1 and WP_029685992.1) or (WP_029685376.1 and WP_029685992.1)

11. Murein crosslinking transpeptidase 1A:(A2pm->D-ala) (periplasm)
   Three linked disacharide pentapeptide murein units (uncrosslinked, middle of chain) → 2 D-Alanine + Three disacharide linked murein units (pentapeptide crosslinked tetrapeptide (A2pm->D-ala) tetrapeptide corsslinked tetrapeptide (A2pm->D-ala)) (middle of chain)  (periplasm)
   Genes: WP_029684614.1 or WP_029685189.1 or WP_029685376.1 or WP_029687343.1

12. Murein D,D-carboxypeptidase (murein5px4px4p) (periplasm), EC 3.4.16.4
   H2O + Three disacharide linked murein units (pentapeptide crosslinked tetrapeptide (A2pm->D-ala) tetrapeptide corsslinked tetrapeptide (A2pm->D-ala)) (middle of chain) → D-Alanine + Three disacharide linked murein units (tetrapeptide crosslinked tetrapeptide (A2pm->D-ala) & tetrapeptide corsslinked tetrapeptide (A2pm->D-ala)) (middle of chain)  (periplasm)
   Genes: WP_029686322.1 or WP_029686668.1 or WP_029687213.1 or WP_029687346.1

Genes: WP_029684614.1, WP_029685189.1, WP_029685376.1, WP_029687343.1, WP_029686322.1, WP_029686668.1, WP_029687213.1, WP_029687346.1, WP_029685992.1, WP_029686285.1